# Pantothenate and CoA biosynthesis - Terrisporobacter hibernicus
KEGG pathway tem00770
Organism: Terrisporobacter hibernicus (Prokaryotes > Bacteria > Clostridia > Terrisporobacter)
Projected from a reference pathway through KEGG orthologs, so not all of it need apply to this organism.
Only part of this genome's gene assignments is listed here.
Class: Metabolism > Metabolism of cofactors and vitamins

[Coenzyme A biosynthesis, pantothenate => CoA (module M00120, complete in this genome)]
Step 1: Pantothenate => D-4'-Phosphopantothenate. ATP + Pantothenate <=> ADP + D-4'-Phosphopantothenate (R03018, EC 2.7.1.33). Catalysed by type III pantothenate kinase: JW646_09790.
Step 2: D-4'-Phosphopantothenate => (R)-4'-Phosphopantothenoyl-L-cysteine. CTP + D-4'-Phosphopantothenate + L-Cysteine <=> CMP + Diphosphate + (R)-4'-Phosphopantothenoyl-L-cysteine (R04231, EC 6.3.2.5). Catalysed by phosphopantothenoylcysteine decarboxylase / phosphopantothenate---cysteine ligase: coaBC (JW646_14305).
Step 3: (R)-4'-Phosphopantothenoyl-L-cysteine => Pantetheine 4'-phosphate. (R)-4'-Phosphopantothenoyl-L-cysteine <=> Pantetheine 4'-phosphate + CO2 (R03269, EC 4.1.1.36). Catalysed by phosphopantothenoylcysteine decarboxylase / phosphopantothenate---cysteine ligase: coaBC.
Step 4: Pantetheine 4'-phosphate <=> Dephospho-CoA. ATP + Pantetheine 4'-phosphate <=> Diphosphate + Dephospho-CoA (R03035, EC 2.7.7.3). Catalysed by pantetheine-phosphate adenylyltransferase: coaD (JW646_14395).
Step 5: Dephospho-CoA => CoA. ATP + Dephospho-CoA <=> ADP + CoA (R00130, EC 2.7.1.24). Catalysed by dephospho-CoA kinase: coaE (JW646_12705).

[Pyrimidine degradation, uracil => beta-alanine, thymine => 3-aminoisobutanoate (module M00046, complete in this genome)]
Step 1: Uracil <=> 5,6-Dihydrouracil. 5,6-Dihydrouracil + NAD+ <=> Uracil + NADH + H+ (R00977, EC 1.3.1.1). Catalysed by dihydropyrimidine dehydrogenase (NAD+) subunit PreT: JW646_01990; dihydropyrimidine dehydrogenase (NAD+) subunit PreA: preA (JW646_01985).
Step 2: 5,6-Dihydrouracil => 3-Ureidopropionate. 5,6-Dihydrouracil + H2O <=> 3-Ureidopropionate (R02269, EC 3.5.2.2). Catalysed by dihydropyrimidinase: hydA (JW646_02010).
Step 3: 3-Ureidopropionate => beta-Alanine. 3-Ureidopropionate + H2O <=> beta-Alanine + CO2 + Ammonia (R00905, EC 3.5.1.6). Catalysed by beta-ureidopropionase / N-carbamoyl-L-amino-acid hydrolase: JW646_02005.
Step 4: New starting compound: Thymine => (R)-5,6-Dihydrothymine. (R)-5,6-Dihydrothymine + NAD+ <=> Thymine + NADH + H+ (R11026, EC 1.3.1.1). Catalysed by dihydropyrimidine dehydrogenase (NAD+) subunit PreT: JW646_01990; dihydropyrimidine dehydrogenase (NAD+) subunit PreA: preA.
Step 5: (R)-5,6-Dihydrothymine => (R)-3-Ureidoisobutyrate. (R)-5,6-Dihydrothymine + H2O <=> (R)-3-Ureidoisobutyrate (R03055, EC 3.5.2.2). Catalysed by dihydropyrimidinase: hydA.
Step 6: (R)-3-Ureidoisobutyrate => (R)-3-Amino-2-methylpropanoate. (R)-3-Ureidoisobutyrate + H2O <=> (R)-3-Amino-2-methylpropanoate + CO2 + Ammonia (R04666, EC 3.5.1.6). Catalysed by beta-ureidopropionase / N-carbamoyl-L-amino-acid hydrolase: JW646_02005.

[Pantothenate biosynthesis, valine/L-aspartate => pantothenate (module M00119, partly present)]
Step 1: L-Valine <=> 3-Methyl-2-oxobutanoic acid. L-Valine + 2-Oxoglutarate <=> 3-Methyl-2-oxobutanoic acid + L-Glutamate (R01214, EC 2.6.1.42). Catalysed by branched-chain amino acid aminotransferase: JW646_12720.
Step 2: 3-Methyl-2-oxobutanoic acid => 2-Dehydropantoate. 5,10-Methylenetetrahydrofolate + 3-Methyl-2-oxobutanoic acid + H2O <=> Tetrahydrofolate + 2-Dehydropantoate (R01226, EC 2.1.2.11). Catalysed by 3-methyl-2-oxobutanoate hydroxymethyltransferase: panB (JW646_00245).
Step 3: 2-Dehydropantoate <=> (R)-Pantoate. Reaction R02472.
Step 4: New starting compound: L-Aspartate => beta-Alanine. Reaction R00489.
Step 5: (R)-Pantoate + beta-Alanine => Pantothenate. ATP + (R)-Pantoate + beta-Alanine <=> AMP + Diphosphate + Pantothenate (R02473, EC 6.3.2.1). Catalysed by pantoate--beta-alanine ligase: panC (JW646_00240).

[Further reactions]
- CoA + Apo-[acyl-carrier protein] => Acyl-carrier protein + Adenosine 3',5'-bisphosphate. CoA + Apo-[acyl-carrier protein] <=> Adenosine 3',5'-bisphosphate + Acyl-carrier protein (R01625, EC 2.7.8.7). Catalysed by holo-[acyl-carrier protein] synthase: acpS (JW646_06580).
- Pyruvate => (S)-2-Acetolactate. (S)-2-Acetolactate + CO2 <=> 2 Pyruvate (R00226, EC 2.2.1.6). Catalysed by acetolactate synthase I/II/III large subunit: ilvB (JW646_04060).
- (S)-2-Acetolactate => (R)-2,3-Dihydroxy-3-methylbutanoate. (R)-2,3-Dihydroxy-3-methylbutanoate + NADP+ <=> (S)-2-Acetolactate + NADPH + H+ (R04439, EC 1.1.1.86). Catalysed by ketol-acid reductoisomerase: ilvC (JW646_04065).
- (R)-2,3-Dihydroxy-3-methylbutanoate => 3-Methyl-2-oxobutanoic acid. (R)-2,3-Dihydroxy-3-methylbutanoate <=> 3-Methyl-2-oxobutanoic acid + H2O (R04441, EC 4.2.1.9). Catalysed by dihydroxy-acid dehydratase: JW646_17915, ilvD (JW646_19680).
- Pantetheine => Pantetheine 4'-phosphate. ATP + Pantetheine <=> ADP + Pantetheine 4'-phosphate (R02971, EC 2.7.1.33). Catalysed by type III pantothenate kinase: JW646_09790.
- N-((R)-Pantothenoyl)-L-cysteine => (R)-4'-Phosphopantothenoyl-L-cysteine. ATP + N-((R)-Pantothenoyl)-L-cysteine <=> ADP + (R)-4'-Phosphopantothenoyl-L-cysteine (R04391, EC 2.7.1.33). Catalysed by type III pantothenate kinase: JW646_09790.

[Modules complete in this genome]
- Pyrimidine degradation, uracil => beta-alanine, thymine => 3-aminoisobutanoate (M00046)
- Coenzyme A biosynthesis, pantothenate => CoA (M00120)
